Glycine biosynthesis in Dialister hominis

Class: Amino-acid biosynthesis. Proteins placed by automatic annotation (unreviewed entries).

Sub-pathway: glycine from L-serine
Step 1 of 1: glycine hydroxymethyltransferase (EC 2.1.2.1). Genes: glyA (Dia5BBH33_07890, A0A8D4UU40)
  (6R)-5,10-methylene-5,6,7,8-tetrahydrofolate + glycine + H2O = (6S)-5,6,7,8-tetrahydrofolate + L-serine [RHEA:15481]
